Coenzyme A biosynthesis in Marinobacterium halophilum

Class: Cofactor biosynthesis. Proteins placed by automatic annotation (unreviewed entries).

Sub-pathway: CoA from (R)-pantothenate
Step 1 of 5: pantothenate kinase (EC 2.7.1.33). Genes: coaX (CLV44_10885, A0A2P8EY15)
  (R)-pantothenate + ATP = (R)-4'-phosphopantothenate + ADP + H(+) [RHEA:16373]
Step 3 of 5: phosphopantothenoylcysteine decarboxylase (EC 4.1.1.36); phosphopantothenate--cysteine ligase (CTP) (EC 6.3.2.5). Genes: coaBC (CLV44_11015, A0A2P8EWI4)
  N-[(R)-4-phosphopantothenoyl]-L-cysteine + H(+) = (R)-4'-phosphopantetheine + CO2 [RHEA:16793]
  (R)-4'-phosphopantothenate + L-cysteine + CTP = N-[(R)-4-phosphopantothenoyl]-L-cysteine + CMP + diphosphate + H(+) [RHEA:19397]
Step 4 of 5: pantetheine-phosphate adenylyltransferase (EC 2.7.7.3). Genes: coaD (CLV44_11032, A0A2P8EWK1)
  (R)-4'-phosphopantetheine + ATP + H(+) = 3'-dephospho-CoA + diphosphate [RHEA:19801]
Step 5 of 5: dephospho-CoA kinase (EC 2.7.1.24). Genes: coaE (CLV44_103144, A0A2P8F2C4)
  3'-dephospho-CoA + ATP = ADP + CoA + H(+) [RHEA:18245]
